Gut microbiome atlas model msp_0249: Inositol phosphate metabolism
Organism: unclassified Ruminococcaceae (metagenomic species pangenome msp_0249)
5 reactions.
The model file names no subsystems; reactions are grouped by the subsystem or pathway that their identifiers have in BiGG, VMH, KEGG or MetaCyc, so a group may be only a fragment of its pathway.

1. myo-Inositol 4-phosphate phosphahydrolase (rxn00882), EC 3.1.3.25
   H2O + Inositol 4-phosphate => Phosphate + H+ + L-Inositol  (cytosol)

2. 2,4,6/3,5-Pentahydroxycyclohexanone hydro-lyase (rxn02007), EC 4.2.1.44
   2-Inosose => H2O + DKDI  (cytosol)

3. rxn12147, EC 3.7.1.-, 3.7.1.22
   H2O + DKDI => H+ + 5-Deoxy glucuronic acid  (cytosol)

4. 1-Phosphatidyl-D-myo-inositol inositolphosphohydrolase (rxn06362), EC 3.1.4.3, 4.6.1.13
   H2O + 1-Phosphatidyl-myo-inositol => Inositol 1-phosphate + 1,2-Diacyl-sn-glycerol  (cytosol)

5. myo-Inositol 1-phosphate phosphahydrolase (rxn00881), EC 3.1.3.25
   H2O + Inositol 1-phosphate => Phosphate + H+ + L-Inositol  (cytosol)